MapMan bin: Vesicle trafficking > endocytic trafficking > Retromer-mediated protein recycling > Retromer complex > component VPS26
Species: Chara braunii
Database: MapMan bin assignment (PLAZA 5.0)
Identifier: 22.4.2.1.3
Parent bin: Vesicle trafficking > endocytic trafficking > Retromer-mediated protein recycling > Retromer complex

Genes assigned to this bin (1):
- CBR_g45995
